Organism: Erigeron canadensis
Source: MapMan bin assignment (PLAZA 5.0)

Genes assigned to this bin (1):
- ECA233G4677

MapMan bin: Photosynthesis > photophosphorylation > chlororespiration > NADH dehydrogenase-like (NDH) complex > electron donor-binding subcomplex E > component NdhT
Identifier: 1.1.8.1.5.2
Parent bin: Photosynthesis > photophosphorylation > chlororespiration > NADH dehydrogenase-like (NDH) complex > electron donor-binding subcomplex E
